Cellular respiration > oxidative phosphorylation > cytochrome c > CCM cytochrome c maturation system (system I) > apocytochrome-heme assembly complex > component CcmFn
Magnolia biondii, MapMan bin assignment (PLAZA 5.0)

Identifier: 2.4.4.2.3.2
Parent bin: Cellular respiration > oxidative phosphorylation > cytochrome c > CCM cytochrome c maturation system (system I) > apocytochrome-heme assembly complex

Genes assigned to this bin (2):
- MBI05_g05347_MAGBIO
- MBI19_g47479_MAGBIO
